# NR1I2
Organism: Homo sapiens
Evidence: text mining, prediction, high-throughput screens or automatic expansion of pathway diagrams; not curated as such by hand
Identifier: O75469
Protein name: Nuclear receptor subfamily 1 group I member 2

Text-mined or predicted regulation:
- NR1I2 (Nuclear receptor subfamily 1 group I member 2) induces transcription of NR1I2 [ExTRI; PMID 10924340, 10935643, 12496184, 15557560, 16243957, 16328955, 16684647, 18305375, 18784074]
- NR1I3 (Nuclear receptor subfamily 1 group I member 3) induces transcription of NR1I2 [ExTRI; PMID 10924340, 14683479, 15557560, 22363234]
- NCOA2 (Nuclear receptor coactivator 2) induces transcription of NR1I2 [ExTRI; PMID 15557560]
- NFKB1 complex represses transcription of NR1I2 [ExTRI, GEREDB; PMID 16608838]
- NFKB1+NFKB2 complex represses transcription of NR1I2 [ExTRI, GEREDB; PMID 16608838]
- NFKB1+REL complex represses transcription of NR1I2 [ExTRI, GEREDB; PMID 16608838]
- NFKB1+RELA complex represses transcription of NR1I2 [ExTRI, GEREDB; PMID 16608838]
- NFKB1+RELB complex represses transcription of NR1I2 [ExTRI, GEREDB; PMID 16608838]
- NFKB2 complex represses transcription of NR1I2 [ExTRI, GEREDB; PMID 16608838]
- NFKB2+REL complex represses transcription of NR1I2 [ExTRI, GEREDB; PMID 16608838]
- NFKB2+RELA complex represses transcription of NR1I2 [ExTRI, GEREDB; PMID 16608838]
- NFKB2+RELB complex represses transcription of NR1I2 [ExTRI, GEREDB; PMID 16608838]
- NR0B2 (Nuclear receptor subfamily 0 group B member 2) induces transcription of NR1I2 [ExTRI; PMID 12805410]
- NR1H3 (Oxysterols receptor LXR-alpha) induces transcription of NR1I2 [ExTRI; PMID 23732298]
- REL complex represses transcription of NR1I2 [ExTRI, GEREDB; PMID 16608838]
- RELA complex represses transcription of NR1I2 [ExTRI, GEREDB; PMID 16608838]
- RELA (Transcription factor p65) represses transcription of NR1I2 [GEREDB; PMID 16608838]
- RELA+RELB complex represses transcription of NR1I2 [ExTRI, GEREDB; PMID 16608838]
- RELB complex represses transcription of NR1I2 [ExTRI, GEREDB; PMID 16608838]
- REL+RELA complex represses transcription of NR1I2 [ExTRI, GEREDB; PMID 16608838]
- REL+RELB complex represses transcription of NR1I2 [ExTRI, GEREDB; PMID 16608838]
- Transcription factors without a cited paper, each regulates transcription of NR1I2: CEBPA, FOS, GATA2, MITF, TFAP2C, TP53, VDR [PAZAR, DoRothEA confidence D]